# Zswim6
Organism: Mus musculus (translated from human by orthology)
Identifier: A0A7N9VSH7

Regulation collected from pathway and interaction resources:
1. Ar (Androgen receptor) regulates transcription of Zswim6 [HTRIdb; PMID 20610535]